L-leucine degradation in Cochlearius cochlearius

Class: Amino-acid degradation. Proteins placed by automatic annotation (unreviewed entries).

Sub-pathway: (S)-3-hydroxy-3-methylglutaryl-CoA from 3-isovaleryl-CoA
Step 1 of 3: isovaleryl-CoA dehydrogenase (EC 1.3.8.4); short-chain acyl-CoA dehydrogenase (EC 1.3.8.1). Genes: Ivd (COCCOC_R01323, A0A7K8PXX5)
  3-methylbutanoyl-CoA + oxidized [electron-transfer flavoprotein] + H(+) = 3-methylbut-2-enoyl-CoA + reduced [electron-transfer flavoprotein] [RHEA:12276]
  hexanoyl-CoA + oxidized [electron-transfer flavoprotein] + H(+) = (2E)-hexenoyl-CoA + reduced [electron-transfer flavoprotein] [RHEA:43464]
  butanoyl-CoA + oxidized [electron-transfer flavoprotein] + H(+) = (2E)-butenoyl-CoA + reduced [electron-transfer flavoprotein] [RHEA:24004]
  pentanoyl-CoA + oxidized [electron-transfer flavoprotein] + H(+) = (2E)-pentenoyl-CoA + reduced [electron-transfer flavoprotein] [RHEA:43456]
Step 2 of 3: methylcrotonoyl-CoA carboxylase (EC 6.4.1.4). Genes: Mccc2_0 (COCCOC_R12505, A0A7K8PG71), Mccc2_1 (COCCOC_R02815, A0A7K8PXI7)
  3-methylbut-2-enoyl-CoA + hydrogencarbonate + ATP = 3-methyl-(2E)-glutaconyl-CoA + ADP + phosphate + H(+) [RHEA:13589]
